Pyridoxine 5'-phosphate biosynthesis in Flexistipes sinusarabici DSM 4947

Class: Cofactor biosynthesis. Proteins placed by automatic annotation (unreviewed entries).

Sub-pathway: pyridoxine 5'-phosphate from D-erythrose 4-phosphate
Step 5 of 5: pyridoxine 5'-phosphate synthase (EC 2.6.99.2). Genes: pdxJ (Flexsi_0974, F8E5D7)
  3-amino-2-oxopropyl phosphate + 1-deoxy-D-xylulose 5-phosphate = pyridoxine 5'-phosphate + phosphate + 2 H2O + H(+) [RHEA:15265]
